MapMan bin: Nutrient uptake > nitrogen assimilation > aspartate aminotransferase
Species: Tripterygium wilfordii
Database: MapMan bin assignment (PLAZA 5.0)
Identifier: 25.1.6
Parent bin: Nutrient uptake > nitrogen assimilation

Genes assigned to this bin (8):
- TWI32G1052
- TWI32G1085
- TWI32G1188
- TWI34G0456
- TWI34G0737
- TWI53G1022
- TWI59G0535
- TWI63G1646
